Organism: Arabidopsis thaliana
Source: PlantRegMap

Targets with a motif in open or footprinted chromatin (384):
A/N-InvA, AAT, ABC1, ABCC1, ACA4, AKR4C8, ALDH22A1, ALG10, alpha-ADR, AO4, AP3, APK, ARP4A, ASB1, ASP1, AT1G01910, AT1G01920, AT1G05030, AT1G05790, AT1G09060, AT1G09176, AT1G14810, AT1G15385, AT1G15415, AT1G16430,
AT1G16740, AT1G18680, AT1G19020, AT1G21280, AT1G21281, AT1G22180, AT1G23410, AT1G24650, AT1G26930, AT1G28180, AT1G28580, AT1G29530, AT1G29540, AT1G30200, AT1G30730, AT1G31760, AT1G32090, AT1G32740, AT1G33270, AT1G44790, AT1G48080, AT1G50790, AT1G56180, AT1G56190, AT1G56230,
AT1G56555, AT1G57610, AT1G58420, AT1G60200, AT1G61780, AT1G61790, AT1G62150, AT1G63350, AT1G64760, AT1G65780, AT1G68570, AT1G69800, AT1G71910, AT1G73890, AT1G73900, AT1G74300, AT1G76590, AT1G78250, AT1G78995, AT1G79020, AT1G80780, AT2G03040, AT2G03913, AT2G04675, AT2G17300,
AT2G17830, AT2G17880, AT2G18162, AT2G20725, AT2G20740, AT2G21180, AT2G23680, AT2G24370, AT2G24380, AT2G24390, AT2G25200, AT2G25320, AT2G26340, AT2G26970, AT2G27500, AT2G28060, AT2G29290, AT2G30480, AT2G30960, AT2G30990, AT2G31490, AT2G34730, AT2G36470, AT2G37520, AT2G38660,
AT2G39130, AT2G41342, AT2G43386, AT2G45120, AT2G46000, AT2G46995, AT2G47200, AT2G47210, AT2G47485, AT3G03456, AT3G05100, AT3G05727, AT3G06440, AT3G06620, AT3G09970, AT3G10990, AT3G11000, AT3G13150, AT3G13180, AT3G13190, AT3G13650, AT3G14380, AT3G15460, AT3G17850, AT3G19020,
AT3G19680, AT3G20370, AT3G22180, AT3G24640, AT3G26460, AT3G27470, AT3G32930, AT3G43250, AT3G43520, AT3G44610, AT3G46310, AT3G46890, AT3G47800, AT3G48790, AT3G49320, AT3G49790, AT3G52320, AT3G52800, AT3G53235, AT3G56120, AT3G57010, AT3G57790, AT3G57880, AT3G59930, AT3G60070,
AT3G60150, AT3G60560, AT3G61930, AT4G02580, AT4G05370, AT4G08230, AT4G09640, AT4G10970, AT4G15790, AT4G16040, AT4G19950, AT4G20460, AT4G20470, AT4G20860, AT4G20880, AT4G21720, AT4G22212, AT4G22580, AT4G22990, AT4G25090, AT4G25845, AT4G26120, AT4G26710, AT4G29050, AT4G29610,
AT4G32790, AT4G33060, AT4G33100, AT4G33625, AT4G37210, AT4G39040, AT5G03180, AT5G06130, AT5G07675, AT5G08630, AT5G08750, AT5G09370, AT5G10110, AT5G10605, AT5G10740, AT5G10745, AT5G10970, AT5G11140, AT5G13340, AT5G13350, AT5G13370, AT5G14970, AT5G15880, AT5G17233, AT5G18320,
AT5G24450, AT5G24710, AT5G27850, AT5G40190, AT5G41380, AT5G45500, AT5G46710, AT5G47360, AT5G48385, AT5G49700, AT5G51110, AT5G51830, AT5G54780, AT5G55100, AT5G57400, AT5G57570, AT5G57750, AT5G58530, AT5G58900, AT5G59450, AT5G61290, AT5G61990, AT5G63500, AT5G64670, AT5G64680,
AT5G65910, AT5G67350, ATB' BETA, ATCHX1, AUG1, BAM2, BBX13, BKI1, BOP2, BT2, BUB3.1, bZIP2, CAF2, CAM7, CCR1, CHX9, CID13, CIPK26, CLPC1, CRD1, CRF4, CXE12, CYCB2;3, CYCB2;4, CYP81D5,
CYP81K1, CYP94B1, DAD1, DEG9, DELTA-OAT, DHS1, DIN11, DMP2, DMR6, DMS11, DOX1, DPD1, DRT112, DUR, ECHIA, ECT6, EIN4, emb2726, ENODL1, ESP, EXPA9, EXT3, FER, FLA16, FLOT1,
FLS1, ftsh4, GASA1, GAUT7, GLU1, GRP2B, HAC5, HSFA2, ILR1, INVH, iqd2, IQD26, IRX9-L, KCR1, KDTA, LAC8, LCR31, LCV1, LEJ2, LRS1, LSU4, MEA, MGP1, MIF3, MIR168b,
MIR414, MKK9, MPK7, MSP2, MYB110, MYB27, NCS1, NF-YB5, NHX3, NPQ6, NRPB2, NSH3, ORP4B, PDK, PEPC1, PHO1, PHT4;2, PLPB, PPa2, PRA1.B1, PRA1.B6, PSF1, PSK4, PTAC18, PUB12,
PUB23, PYL7, RAE1, RGF9, RGTA1, RPF3, RPT2, RPT2b, RRP41, S6K2, SAR3, SAT32, SCAB1, SCPL19, SDP1-LIKE, SERK5, SETH6, SEU, SGF29a, SK13, SMO2-1, SNAP30, SNC4, SPX1, SRC2,
ST2A, SVR7, SWEET4, SWEET8, TAP38, TAS1A, TAS1C, TCP4, TCP5, TET9, TGA7, TIM17-1, TIR, TOM22-V, TPR2, TPS9, TRFL8, TUB4, UBC3, UGE2, UGT73B3, UGT76B1, UGT76E2, UP6, UVR8,
VAMP724, VIM4, WRKY21, XBAT32, XXT4, XYL4, YLS5, YUC2, ZIP2

Regulon: AGL13 targets
Transcription factor gene: AT3G61120
